A KEGG organism pathway
Organism: Aliarcobacter faecis (Prokaryotes > Bacteria > Campylobacterota > Aliarcobacter)
Genes are placed on KEGG's reference pathway by orthology. The organism may not use every step.

[Genes]
* mutS (AFAEC_0624): DNA mismatch repair ATPase [K03555]
* mutS2 (AFAEC_1165): DNA mismatch binding protein, MutS2 family [K07456]
* AFAEC_0229: UvrD/REP family helicase [K03657; EC 5.6.2.4]
* rep (AFAEC_0756): ATP-dependent DNA helicase [K03657; EC 5.6.2.4]
* xseA (AFAEC_0506): exodeoxyribonuclease VII, large subunit [K03601; EC 3.1.11.6]
* xseB (AFAEC_1052): exodeoxyribonuclease VII, small subunit [K03602; EC 3.1.11.6]
* AFAEC_1244: DEDDh 3'-5' exonuclease domain family protein [K10857; EC 3.1.11.-]
* recJ (AFAEC_2005): single-stranded DNA-specific exonuclease [K07462; EC 3.1.-.-]
* ssb (AFAEC_2032): single-stranded DNA binding protein [K03111]
* dnaE (AFAEC_2001): DNA polymerase III, alpha subunit [K02337; EC 2.7.7.7]
* dnaN (AFAEC_0002): DNA polymerase III, beta subunit [K02338; EC 2.7.7.7]
* dnaX (AFAEC_1956): DNA polymerase III, gamma and tau subunits [K02343; EC 2.7.7.7]
* holA (AFAEC_2034): DNA polymerase III, delta subunit [K02340; EC 2.7.7.7]
* holB (AFAEC_1148): DNA polymerase III, delta prime subunit [K02341; EC 2.7.7.7]
* dnaQ1 (AFAEC_0648): DNA polymerase III, epsilon subunit [K02342; EC 2.7.7.7]
* dnaQ2 (AFAEC_0654): DNA polymerase III, epsilon subunit [K02342; EC 2.7.7.7]
* dnaQ3 (AFAEC_0998): DNA polymerase III, epsilon subunit [K02342; EC 2.7.7.7]
* ligA (AFAEC_1367): DNA ligase, NAD-dependent [K01972; EC 6.5.1.2]

The pathway described above: Mismatch repair - Aliarcobacter faecis
KEGG pathway afc03430
Class: Genetic Information Processing > Replication and repair
